Regulon: Thecc1EG042784 targets (part 1 of 4)
Species: Theobroma cacao
Database: PlantRegMap
Method: promoter scan with the factor's binding motif, no further support

Genes with the motif in their promoter (7448):
Thecc1EG006186 Thecc1EG040962 Thecc1EG024788 Thecc1EG019336 Thecc1EG010103 Thecc1EG004684 Thecc1EG002350 Thecc1EG023672 Thecc1EG004764 Thecc1EG028905 Thecc1EG037246 Thecc1EG014392 Thecc1EG015357 Thecc1EG001272 Thecc1EG021774 Thecc1EG043683 Thecc1EG031630 Thecc1EG025808 Thecc1EG007780 Thecc1EG021061 Thecc1EG025729 Thecc1EG043801 Thecc1EG019227 Thecc1EG031993 Thecc1EG042871
Thecc1EG028315 Thecc1EG005987 Thecc1EG026170 Thecc1EG014505 Thecc1EG035469 Thecc1EG005042 Thecc1EG032532 Thecc1EG027752 Thecc1EG014769 Thecc1EG022307 Thecc1EG033439 Thecc1EG019261 Thecc1EG021091 Thecc1EG001671 Thecc1EG023802 Thecc1EG021374 Thecc1EG000280 Thecc1EG021376 Thecc1EG006304 Thecc1EG041447 Thecc1EG036921 Thecc1EG013930 Thecc1EG041830 Thecc1EG024504 Thecc1EG005543
Thecc1EG026065 Thecc1EG005261 Thecc1EG015443 Thecc1EG015783 Thecc1EG038124 Thecc1EG019445 Thecc1EG000407 Thecc1EG010585 Thecc1EG034314 Thecc1EG040800 Thecc1EG000189 Thecc1EG031300 Thecc1EG000526 Thecc1EG025482 Thecc1EG045403 Thecc1EG044768 Thecc1EG024971 Thecc1EG006353 Thecc1EG000832 Thecc1EG020852 Thecc1EG011350 Thecc1EG029059 Thecc1EG015355 Thecc1EG006881 Thecc1EG026518
Thecc1EG026346 Thecc1EG024112 Thecc1EG044367 Thecc1EG034531 Thecc1EG034919 Thecc1EG001700 Thecc1EG038489 Thecc1EG011305 Thecc1EG000552 Thecc1EG010582 Thecc1EG022581 Thecc1EG026981 Thecc1EG025322 Thecc1EG001089 Thecc1EG033497 Thecc1EG016478 Thecc1EG008297 Thecc1EG003712 Thecc1EG017515 Thecc1EG029448 Thecc1EG011632 Thecc1EG042383 Thecc1EG017745 Thecc1EG016397 Thecc1EG037920
Thecc1EG026397 Thecc1EG030015 Thecc1EG019815 Thecc1EG015119 Thecc1EG005535 Thecc1EG024410 Thecc1EG025371 Thecc1EG042602 Thecc1EG023799 Thecc1EG038491 Thecc1EG030949 Thecc1EG031450 Thecc1EG015891 Thecc1EG001446 Thecc1EG035392 Thecc1EG014842 Thecc1EG029153 Thecc1EG004392 Thecc1EG015749 Thecc1EG014697 Thecc1EG006397 Thecc1EG024235 Thecc1EG016216 Thecc1EG010860 Thecc1EG029386
Thecc1EG037359 Thecc1EG022202 Thecc1EG004917 Thecc1EG034196 Thecc1EG020249 Thecc1EG004534 Thecc1EG011413 Thecc1EG000027 Thecc1EG043217 Thecc1EG019756 Thecc1EG000992 Thecc1EG044642 Thecc1EG005536 Thecc1EG021801 Thecc1EG021502 Thecc1EG031453 Thecc1EG005322 Thecc1EG014628 Thecc1EG006070 Thecc1EG029404 Thecc1EG006873 Thecc1EG006025 Thecc1EG038766 Thecc1EG029694 Thecc1EG030685
Thecc1EG031706 Thecc1EG015796 Thecc1EG015690 Thecc1EG030376 Thecc1EG047073 Thecc1EG021191 Thecc1EG034481 Thecc1EG026635 Thecc1EG032394 Thecc1EG018687 Thecc1EG014845 Thecc1EG042604 Thecc1EG037702 Thecc1EG042455 Thecc1EG020290 Thecc1EG028848 Thecc1EG041608 Thecc1EG014584 Thecc1EG019018 Thecc1EG000860 Thecc1EG029534 Thecc1EG005300 Thecc1EG025489 Thecc1EG002416 Thecc1EG001820
Thecc1EG046946 Thecc1EG042360 Thecc1EG015592 Thecc1EG000523 Thecc1EG038036 Thecc1EG041861 Thecc1EG031604 Thecc1EG029984 Thecc1EG006915 Thecc1EG005550 Thecc1EG046805 Thecc1EG045335 Thecc1EG002545 Thecc1EG026911 Thecc1EG042363 Thecc1EG031299 Thecc1EG046377 Thecc1EG040967 Thecc1EG026487 Thecc1EG041657 Thecc1EG016408 Thecc1EG030329 Thecc1EG025891 Thecc1EG046798 Thecc1EG038162
Thecc1EG040557 Thecc1EG021786 Thecc1EG021379 Thecc1EG011107 Thecc1EG011039 Thecc1EG010885 Thecc1EG037877 Thecc1EG022189 Thecc1EG006682 Thecc1EG026261 Thecc1EG031448 Thecc1EG042278 Thecc1EG046943 Thecc1EG007854 Thecc1EG012270 Thecc1EG036519 Thecc1EG016096 Thecc1EG036808 Thecc1EG016245 Thecc1EG002432 Thecc1EG016301 Thecc1EG018725 Thecc1EG040837 Thecc1EG020212 Thecc1EG001122
Thecc1EG023862 Thecc1EG024733 Thecc1EG004495 Thecc1EG034580 Thecc1EG007650 Thecc1EG031181 Thecc1EG034464 Thecc1EG012509 Thecc1EG026173 Thecc1EG046430 Thecc1EG042528 Thecc1EG005950 Thecc1EG005102 Thecc1EG045301 Thecc1EG017113 Thecc1EG005796 Thecc1EG011244 Thecc1EG029092 Thecc1EG027422 Thecc1EG006024 Thecc1EG022051 Thecc1EG007094 Thecc1EG000525 Thecc1EG037282 Thecc1EG005098
Thecc1EG045386 Thecc1EG007006 Thecc1EG040781 Thecc1EG004436 Thecc1EG041915 Thecc1EG015475 Thecc1EG041105 Thecc1EG029031 Thecc1EG029285 Thecc1EG041235 Thecc1EG020211 Thecc1EG046023 Thecc1EG032637 Thecc1EG001390 Thecc1EG029626 Thecc1EG037003 Thecc1EG001398 Thecc1EG000103 Thecc1EG008388 Thecc1EG037756 Thecc1EG029309 Thecc1EG006991 Thecc1EG035043 Thecc1EG037742 Thecc1EG002661
Thecc1EG035896 Thecc1EG004169 Thecc1EG034516 Thecc1EG028906 Thecc1EG035147 Thecc1EG005377 Thecc1EG031466 Thecc1EG030651 Thecc1EG037409 Thecc1EG035622 Thecc1EG046237 Thecc1EG016002 Thecc1EG005700 Thecc1EG018229 Thecc1EG006006 Thecc1EG008810 Thecc1EG001911 Thecc1EG024747 Thecc1EG043051 Thecc1EG020165 Thecc1EG020759 Thecc1EG039524 Thecc1EG039576 Thecc1EG006508 Thecc1EG034909
Thecc1EG007817 Thecc1EG038119 Thecc1EG021692 Thecc1EG044523 Thecc1EG005167 Thecc1EG037690 Thecc1EG020602 Thecc1EG004332 Thecc1EG034484 Thecc1EG024156 Thecc1EG041641 Thecc1EG020411 Thecc1EG021229 Thecc1EG004921 Thecc1EG002274 Thecc1EG004363 Thecc1EG000111 Thecc1EG002335 Thecc1EG005231 Thecc1EG029573 Thecc1EG009199 Thecc1EG046332 Thecc1EG029606 Thecc1EG020092 Thecc1EG025370
Thecc1EG030137 Thecc1EG001226 Thecc1EG020297 Thecc1EG033486 Thecc1EG014370 Thecc1EG024764 Thecc1EG013070 Thecc1EG012589 Thecc1EG000826 Thecc1EG021224 Thecc1EG014523 Thecc1EG035381 Thecc1EG022191 Thecc1EG000572 Thecc1EG025392 Thecc1EG006180 Thecc1EG031591 Thecc1EG018471 Thecc1EG007031 Thecc1EG010140 Thecc1EG041062 Thecc1EG034241 Thecc1EG000322 Thecc1EG033914 Thecc1EG000714
Thecc1EG011281 Thecc1EG038313 Thecc1EG017321 Thecc1EG016314 Thecc1EG046056 Thecc1EG038772 Thecc1EG044409 Thecc1EG011433 Thecc1EG006335 Thecc1EG016982 Thecc1EG029900 Thecc1EG037200 Thecc1EG031550 Thecc1EG005888 Thecc1EG038227 Thecc1EG021867 Thecc1EG022156 Thecc1EG010127 Thecc1EG031825 Thecc1EG022240 Thecc1EG014701 Thecc1EG006990 Thecc1EG023925 Thecc1EG029600 Thecc1EG019335
Thecc1EG038745 Thecc1EG017838 Thecc1EG011456 Thecc1EG039855 Thecc1EG022214 Thecc1EG036287 Thecc1EG008240 Thecc1EG004227 Thecc1EG045511 Thecc1EG022263 Thecc1EG016167 Thecc1EG035143 Thecc1EG000429 Thecc1EG026743 Thecc1EG026692 Thecc1EG022663 Thecc1EG034269 Thecc1EG026229 Thecc1EG030815 Thecc1EG031594 Thecc1EG019831 Thecc1EG018959 Thecc1EG001995 Thecc1EG042024 Thecc1EG012102
Thecc1EG014550 Thecc1EG041208 Thecc1EG035475 Thecc1EG010702 Thecc1EG005968 Thecc1EG018484 Thecc1EG042188 Thecc1EG017435 Thecc1EG022269 Thecc1EG031745 Thecc1EG038866 Thecc1EG046712 Thecc1EG021960 Thecc1EG032329 Thecc1EG004933 Thecc1EG026726 Thecc1EG022654 Thecc1EG007646 Thecc1EG011445 Thecc1EG001384 Thecc1EG039124 Thecc1EG011942 Thecc1EG001554 Thecc1EG004948 Thecc1EG002662
Thecc1EG043661 Thecc1EG003170 Thecc1EG021811 Thecc1EG019136 Thecc1EG029104 Thecc1EG025804 Thecc1EG029170 Thecc1EG019001 Thecc1EG006589 Thecc1EG029217 Thecc1EG007120 Thecc1EG036379 Thecc1EG029278 Thecc1EG002965 Thecc1EG003962 Thecc1EG017479 Thecc1EG006087 Thecc1EG010056 Thecc1EG021515 Thecc1EG037739 Thecc1EG026672 Thecc1EG028967 Thecc1EG037273 Thecc1EG022163 Thecc1EG001821
Thecc1EG037363 Thecc1EG001678 Thecc1EG041801 Thecc1EG001580 Thecc1EG026786 Thecc1EG037189 Thecc1EG007643 Thecc1EG019200 Thecc1EG026496 Thecc1EG046249 Thecc1EG011393 Thecc1EG026402 Thecc1EG016477 Thecc1EG020710 Thecc1EG023653 Thecc1EG000966 Thecc1EG042815 Thecc1EG021476 Thecc1EG004428 Thecc1EG035498 Thecc1EG017496 Thecc1EG013779 Thecc1EG026504 Thecc1EG027433 Thecc1EG008825
Thecc1EG020353 Thecc1EG016647 Thecc1EG033863 Thecc1EG039824 Thecc1EG040722 Thecc1EG017805 Thecc1EG035170 Thecc1EG013428 Thecc1EG040906 Thecc1EG043147 Thecc1EG002197 Thecc1EG027262 Thecc1EG024905 Thecc1EG045867 Thecc1EG031868 Thecc1EG010955 Thecc1EG010304 Thecc1EG005549 Thecc1EG019150 Thecc1EG013483 Thecc1EG023924 Thecc1EG008192 Thecc1EG003776 Thecc1EG007987 Thecc1EG007591
Thecc1EG014959 Thecc1EG015870 Thecc1EG006430 Thecc1EG007173 Thecc1EG027563 Thecc1EG012569 Thecc1EG006705 Thecc1EG029214 Thecc1EG029594 Thecc1EG005257 Thecc1EG024554 Thecc1EG033799 Thecc1EG046315 Thecc1EG005162 Thecc1EG042613 Thecc1EG041995 Thecc1EG005971 Thecc1EG018654 Thecc1EG021733 Thecc1EG029189 Thecc1EG008392 Thecc1EG022921 Thecc1EG044056 Thecc1EG030723 Thecc1EG044343
Thecc1EG046292 Thecc1EG022918 Thecc1EG021433 Thecc1EG025198 Thecc1EG022859 Thecc1EG022509 Thecc1EG001715 Thecc1EG038264 Thecc1EG024840 Thecc1EG040570 Thecc1EG020118 Thecc1EG042549 Thecc1EG039979 Thecc1EG000464 Thecc1EG045079 Thecc1EG037432 Thecc1EG021863 Thecc1EG004566 Thecc1EG022506 Thecc1EG022498 Thecc1EG011381 Thecc1EG021429 Thecc1EG036981 Thecc1EG022030 Thecc1EG031475
Thecc1EG034818 Thecc1EG009960 Thecc1EG037952 Thecc1EG038176 Thecc1EG026661 Thecc1EG029509 Thecc1EG017521 Thecc1EG039116 Thecc1EG016344 Thecc1EG004788 Thecc1EG019799 Thecc1EG019736 Thecc1EG005833 Thecc1EG037451 Thecc1EG035258 Thecc1EG042114 Thecc1EG010129 Thecc1EG024688 Thecc1EG034976 Thecc1EG026398 Thecc1EG028890 Thecc1EG034276 Thecc1EG037457 Thecc1EG029981 Thecc1EG042332
Thecc1EG037437 Thecc1EG015261 Thecc1EG019063 Thecc1EG022662 Thecc1EG019380 Thecc1EG024760 Thecc1EG043066 Thecc1EG044549 Thecc1EG036871 Thecc1EG025283 Thecc1EG034190 Thecc1EG043901 Thecc1EG025852 Thecc1EG004645 Thecc1EG043714 Thecc1EG038871 Thecc1EG010788 Thecc1EG012038 Thecc1EG003963 Thecc1EG029033 Thecc1EG037773 Thecc1EG007299 Thecc1EG026454 Thecc1EG044753 Thecc1EG005293
Thecc1EG042959 Thecc1EG006979 Thecc1EG006781 Thecc1EG000877 Thecc1EG021168 Thecc1EG019751 Thecc1EG000616 Thecc1EG016574 Thecc1EG024960 Thecc1EG010551 Thecc1EG029813 Thecc1EG015394 Thecc1EG005058 Thecc1EG041667 Thecc1EG002116 Thecc1EG044838 Thecc1EG019642 Thecc1EG024911 Thecc1EG021832 Thecc1EG021657 Thecc1EG014072 Thecc1EG042233 Thecc1EG006129 Thecc1EG004023 Thecc1EG040721
Thecc1EG045607 Thecc1EG040717 Thecc1EG016540 Thecc1EG029696 Thecc1EG000177 Thecc1EG020342 Thecc1EG001724 Thecc1EG045037 Thecc1EG044542 Thecc1EG001514 Thecc1EG021391 Thecc1EG015251 Thecc1EG005355 Thecc1EG025915 Thecc1EG043040 Thecc1EG007265 Thecc1EG026267 Thecc1EG042167 Thecc1EG016538 Thecc1EG014547 Thecc1EG000477 Thecc1EG006707 Thecc1EG045983 Thecc1EG037687 Thecc1EG019425
Thecc1EG000005 Thecc1EG034407 Thecc1EG006229 Thecc1EG016131 Thecc1EG017687 Thecc1EG010342 Thecc1EG021501 Thecc1EG010450 Thecc1EG031534 Thecc1EG005429 Thecc1EG035011 Thecc1EG017481 Thecc1EG005666 Thecc1EG035176 Thecc1EG008738 Thecc1EG026570 Thecc1EG013790 Thecc1EG020583 Thecc1EG016225 Thecc1EG011284 Thecc1EG014286 Thecc1EG033385 Thecc1EG036247 Thecc1EG020809 Thecc1EG041682
Thecc1EG000094 Thecc1EG040047 Thecc1EG025026 Thecc1EG002546 Thecc1EG006892 Thecc1EG015750 Thecc1EG038440 Thecc1EG001425 Thecc1EG000565 Thecc1EG009328 Thecc1EG007918 Thecc1EG017539 Thecc1EG029351 Thecc1EG026755 Thecc1EG020578 Thecc1EG040610 Thecc1EG006631 Thecc1EG004512 Thecc1EG025850 Thecc1EG032076 Thecc1EG026407 Thecc1EG012354 Thecc1EG024732 Thecc1EG001616 Thecc1EG021419
Thecc1EG014602 Thecc1EG032490 Thecc1EG026842 Thecc1EG004708 Thecc1EG022486 Thecc1EG006251 Thecc1EG021660 Thecc1EG036552 Thecc1EG045547 Thecc1EG000782 Thecc1EG007289 Thecc1EG038300 Thecc1EG004360 Thecc1EG036958 Thecc1EG034265 Thecc1EG034496 Thecc1EG027245 Thecc1EG018621 Thecc1EG015780 Thecc1EG033998 Thecc1EG042022 Thecc1EG004463 Thecc1EG006123 Thecc1EG029199 Thecc1EG027052
Thecc1EG044482 Thecc1EG037783 Thecc1EG046397 Thecc1EG037824 Thecc1EG042193 Thecc1EG004231 Thecc1EG002147 Thecc1EG034263 Thecc1EG032623 Thecc1EG044760 Thecc1EG004672 Thecc1EG008109 Thecc1EG005826 Thecc1EG034768 Thecc1EG011698 Thecc1EG045152 Thecc1EG007421 Thecc1EG000649 Thecc1EG029891 Thecc1EG028682 Thecc1EG022704 Thecc1EG011503 Thecc1EG043005 Thecc1EG044678 Thecc1EG046930
Thecc1EG024404 Thecc1EG010818 Thecc1EG026781 Thecc1EG004966 Thecc1EG034114 Thecc1EG041351 Thecc1EG026399 Thecc1EG046767 Thecc1EG030455 Thecc1EG002459 Thecc1EG018762 Thecc1EG021462 Thecc1EG004322 Thecc1EG005552 Thecc1EG034174 Thecc1EG047091 Thecc1EG007290 Thecc1EG006206 Thecc1EG016210 Thecc1EG000835 Thecc1EG045378 Thecc1EG030714 Thecc1EG001031 Thecc1EG024217 Thecc1EG016149
Thecc1EG002087 Thecc1EG041010 Thecc1EG022124 Thecc1EG011629 Thecc1EG040565 Thecc1EG019366 Thecc1EG025189 Thecc1EG038867 Thecc1EG004494 Thecc1EG043455 Thecc1EG040676 Thecc1EG016383 Thecc1EG019534 Thecc1EG037956 Thecc1EG042252 Thecc1EG024742 Thecc1EG001620 Thecc1EG002245 Thecc1EG025466 Thecc1EG003573 Thecc1EG001694 Thecc1EG024565 Thecc1EG002686 Thecc1EG016930 Thecc1EG044301
Thecc1EG020696 Thecc1EG001901 Thecc1EG037816 Thecc1EG029680 Thecc1EG004519 Thecc1EG027853 Thecc1EG020620 Thecc1EG026986 Thecc1EG016159 Thecc1EG024930 Thecc1EG016311 Thecc1EG030764 Thecc1EG041148 Thecc1EG016561 Thecc1EG001445 Thecc1EG033271 Thecc1EG041496 Thecc1EG003306 Thecc1EG020571 Thecc1EG035102 Thecc1EG008815 Thecc1EG044648 Thecc1EG011755 Thecc1EG003554 Thecc1EG014292
Thecc1EG026443 Thecc1EG037982 Thecc1EG008116 Thecc1EG031111 Thecc1EG001994 Thecc1EG020134 Thecc1EG020588 Thecc1EG029058 Thecc1EG038597 Thecc1EG047063 Thecc1EG025577 Thecc1EG027308 Thecc1EG020800 Thecc1EG042177 Thecc1EG016393 Thecc1EG015960 Thecc1EG037896 Thecc1EG021037 Thecc1EG012462 Thecc1EG010637 Thecc1EG006575 Thecc1EG002682 Thecc1EG011574 Thecc1EG044806 Thecc1EG037506
Thecc1EG020148 Thecc1EG043636 Thecc1EG018115 Thecc1EG036989 Thecc1EG038329 Thecc1EG035497 Thecc1EG034701 Thecc1EG025737 Thecc1EG040808 Thecc1EG030880 Thecc1EG017111 Thecc1EG039711 Thecc1EG034256 Thecc1EG026378 Thecc1EG026816 Thecc1EG024494 Thecc1EG000641 Thecc1EG003123 Thecc1EG011701 Thecc1EG017861 Thecc1EG005034 Thecc1EG032275 Thecc1EG039448 Thecc1EG002029 Thecc1EG045027
Thecc1EG027719 Thecc1EG018320 Thecc1EG036914 Thecc1EG020507 Thecc1EG042247 Thecc1EG004817 Thecc1EG027785 Thecc1EG036510 Thecc1EG035158 Thecc1EG005612 Thecc1EG036730 Thecc1EG004538 Thecc1EG000372 Thecc1EG031608 Thecc1EG022022 Thecc1EG038226 Thecc1EG014762 Thecc1EG034173 Thecc1EG027814 Thecc1EG016316 Thecc1EG021341 Thecc1EG016289 Thecc1EG005861 Thecc1EG030921 Thecc1EG016490
Thecc1EG038398 Thecc1EG000558 Thecc1EG002515 Thecc1EG013908 Thecc1EG007765 Thecc1EG039964 Thecc1EG004807 Thecc1EG024935 Thecc1EG014813 Thecc1EG019339 Thecc1EG025568 Thecc1EG019968 Thecc1EG006464 Thecc1EG029522 Thecc1EG001010 Thecc1EG041943 Thecc1EG041024 Thecc1EG040705 Thecc1EG033332 Thecc1EG041854 Thecc1EG031572 Thecc1EG018906 Thecc1EG041188 Thecc1EG015255 Thecc1EG046418
Thecc1EG021467 Thecc1EG012493 Thecc1EG021946 Thecc1EG022641 Thecc1EG036961 Thecc1EG044366 Thecc1EG040873 Thecc1EG016932 Thecc1EG032262 Thecc1EG000346 Thecc1EG000546 Thecc1EG014753 Thecc1EG004999 Thecc1EG014980 Thecc1EG010610 Thecc1EG024812 Thecc1EG025700 Thecc1EG027776 Thecc1EG020422 Thecc1EG031494 Thecc1EG027900 Thecc1EG019785 Thecc1EG043834 Thecc1EG029826 Thecc1EG014727
Thecc1EG000964 Thecc1EG041809 Thecc1EG023492 Thecc1EG029173 Thecc1EG045019 Thecc1EG004661 Thecc1EG034231 Thecc1EG022155 Thecc1EG020792 Thecc1EG026545 Thecc1EG003916 Thecc1EG000775 Thecc1EG042096 Thecc1EG022157 Thecc1EG007204 Thecc1EG015644 Thecc1EG034336 Thecc1EG040267 Thecc1EG016756 Thecc1EG020238 Thecc1EG000015 Thecc1EG029211 Thecc1EG013481 Thecc1EG011973 Thecc1EG039613
Thecc1EG035548 Thecc1EG033583 Thecc1EG045462 Thecc1EG025795 Thecc1EG015607 Thecc1EG035558 Thecc1EG045555 Thecc1EG034206 Thecc1EG008186 Thecc1EG029538 Thecc1EG000425 Thecc1EG015929 Thecc1EG010689 Thecc1EG001160 Thecc1EG007919 Thecc1EG039297 Thecc1EG017087 Thecc1EG001894 Thecc1EG016103 Thecc1EG010684 Thecc1EG010942 Thecc1EG003121 Thecc1EG042018 Thecc1EG001734 Thecc1EG000116
Thecc1EG000574 Thecc1EG011487 Thecc1EG031573 Thecc1EG042015 Thecc1EG031817 Thecc1EG029537 Thecc1EG018971 Thecc1EG034031 Thecc1EG035632 Thecc1EG038143 Thecc1EG029765 Thecc1EG036818 Thecc1EG026178 Thecc1EG002035 Thecc1EG032414 Thecc1EG037402 Thecc1EG019108 Thecc1EG005170 Thecc1EG011212 Thecc1EG037925 Thecc1EG010833 Thecc1EG003925 Thecc1EG001741 Thecc1EG028861 Thecc1EG037179
Thecc1EG028732 Thecc1EG024761 Thecc1EG013669 Thecc1EG030021 Thecc1EG047071 Thecc1EG004713 Thecc1EG010411 Thecc1EG036306 Thecc1EG035350 Thecc1EG037186 Thecc1EG033455 Thecc1EG020219 Thecc1EG042990 Thecc1EG007548 Thecc1EG000125 Thecc1EG017499 Thecc1EG003412 Thecc1EG022625 Thecc1EG040590 Thecc1EG015231 Thecc1EG044771 Thecc1EG040787 Thecc1EG008691 Thecc1EG007018 Thecc1EG042059
Thecc1EG025946 Thecc1EG006450 Thecc1EG022729 Thecc1EG008861 Thecc1EG019426 Thecc1EG004515 Thecc1EG012269 Thecc1EG037303 Thecc1EG025948 Thecc1EG042451 Thecc1EG006313 Thecc1EG031645 Thecc1EG014640 Thecc1EG042410 Thecc1EG041002 Thecc1EG026629 Thecc1EG002423 Thecc1EG008493 Thecc1EG040202 Thecc1EG021551 Thecc1EG037970 Thecc1EG008644 Thecc1EG019846 Thecc1EG022942 Thecc1EG001877
Thecc1EG039145 Thecc1EG001941 Thecc1EG047014 Thecc1EG031095 Thecc1EG039118 Thecc1EG019676 Thecc1EG007519 Thecc1EG014700 Thecc1EG016251 Thecc1EG010779 Thecc1EG006700 Thecc1EG004671 Thecc1EG007111 Thecc1EG014473 Thecc1EG000764 Thecc1EG045112 Thecc1EG026787 Thecc1EG038139 Thecc1EG031517 Thecc1EG002874 Thecc1EG046279 Thecc1EG037311 Thecc1EG000069 Thecc1EG003024 Thecc1EG025845
Thecc1EG008385 Thecc1EG037837 Thecc1EG014154 Thecc1EG021744 Thecc1EG031663 Thecc1EG028891 Thecc1EG015777 Thecc1EG026235 Thecc1EG042183 Thecc1EG000419 Thecc1EG041529 Thecc1EG045048 Thecc1EG014837 Thecc1EG019718 Thecc1EG026434 Thecc1EG004979 Thecc1EG042471 Thecc1EG019004 Thecc1EG002351 Thecc1EG035564 Thecc1EG010950 Thecc1EG036898 Thecc1EG029255 Thecc1EG016296 Thecc1EG009799
Thecc1EG010671 Thecc1EG021970 Thecc1EG021918 Thecc1EG015907 Thecc1EG034485 Thecc1EG015806 Thecc1EG038249 Thecc1EG045616 Thecc1EG026978 Thecc1EG030083 Thecc1EG017044 Thecc1EG020128 Thecc1EG026220 Thecc1EG025886 Thecc1EG040439 Thecc1EG022389 Thecc1EG027630 Thecc1EG043647 Thecc1EG020831 Thecc1EG028831 Thecc1EG035446 Thecc1EG043164 Thecc1EG025656 Thecc1EG000035 Thecc1EG021346
Thecc1EG026662 Thecc1EG020348 Thecc1EG008259 Thecc1EG019688 Thecc1EG015125 Thecc1EG046270 Thecc1EG001238 Thecc1EG004490 Thecc1EG035075 Thecc1EG027148 Thecc1EG007004 Thecc1EG017473 Thecc1EG037537 Thecc1EG041450 Thecc1EG011836 Thecc1EG027312 Thecc1EG001991 Thecc1EG005188 Thecc1EG001626 Thecc1EG023744 Thecc1EG015610 Thecc1EG037636 Thecc1EG026501 Thecc1EG008104 Thecc1EG034466
Thecc1EG037892 Thecc1EG020637 Thecc1EG026898 Thecc1EG017901 Thecc1EG009970 Thecc1EG043130 Thecc1EG036376 Thecc1EG036759 Thecc1EG001189 Thecc1EG007499 Thecc1EG040939 Thecc1EG010484 Thecc1EG002011 Thecc1EG033795 Thecc1EG027086 Thecc1EG004842 Thecc1EG038189 Thecc1EG023784 Thecc1EG042836 Thecc1EG039313 Thecc1EG037853 Thecc1EG040775 Thecc1EG024730 Thecc1EG005363 Thecc1EG029590
Thecc1EG019032 Thecc1EG045453 Thecc1EG006960 Thecc1EG002124 Thecc1EG015258 Thecc1EG024710 Thecc1EG000941 Thecc1EG045034 Thecc1EG017923 Thecc1EG029002 Thecc1EG029152 Thecc1EG045541 Thecc1EG030882 Thecc1EG041530 Thecc1EG042388 Thecc1EG042208 Thecc1EG026477 Thecc1EG011505 Thecc1EG005088 Thecc1EG012109 Thecc1EG000146 Thecc1EG038406 Thecc1EG006753 Thecc1EG025900 Thecc1EG012755
Thecc1EG030373 Thecc1EG030401 Thecc1EG028770 Thecc1EG008818 Thecc1EG001375 Thecc1EG029157 Thecc1EG038439 Thecc1EG007002 Thecc1EG000356 Thecc1EG001406 Thecc1EG010540 Thecc1EG022300 Thecc1EG025203 Thecc1EG026063 Thecc1EG019801 Thecc1EG012090 Thecc1EG020268 Thecc1EG046907 Thecc1EG046049 Thecc1EG021053 Thecc1EG007597 Thecc1EG040312 Thecc1EG007595 Thecc1EG005503 Thecc1EG023846
Thecc1EG000683 Thecc1EG028701 Thecc1EG029190 Thecc1EG007726 Thecc1EG000437 Thecc1EG012583 Thecc1EG034772 Thecc1EG042032 Thecc1EG017399 Thecc1EG032624 Thecc1EG001054 Thecc1EG045196 Thecc1EG021055 Thecc1EG004117 Thecc1EG000942 Thecc1EG015585 Thecc1EG042416 Thecc1EG030718 Thecc1EG027350 Thecc1EG000045 Thecc1EG007985 Thecc1EG030432 Thecc1EG006110 Thecc1EG035329 Thecc1EG038409
Thecc1EG009668 Thecc1EG025816 Thecc1EG007868 Thecc1EG005979 Thecc1EG037087 Thecc1EG019122 Thecc1EG016407 Thecc1EG026614 Thecc1EG023101 Thecc1EG042079 Thecc1EG027065 Thecc1EG004704 Thecc1EG029423 Thecc1EG041693 Thecc1EG010300 Thecc1EG015270 Thecc1EG026537 Thecc1EG001502 Thecc1EG007580 Thecc1EG005600 Thecc1EG015118 Thecc1EG020149 Thecc1EG038025 Thecc1EG002879 Thecc1EG016904
Thecc1EG032001 Thecc1EG037091 Thecc1EG029461 Thecc1EG013984 Thecc1EG034929 Thecc1EG025696 Thecc1EG005673 Thecc1EG047009 Thecc1EG007674 Thecc1EG026814 Thecc1EG012007 Thecc1EG001538 Thecc1EG025571 Thecc1EG042232 Thecc1EG037394 Thecc1EG041980 Thecc1EG031992 Thecc1EG008229 Thecc1EG029559 Thecc1EG030435 Thecc1EG021442 Thecc1EG011524 Thecc1EG016388 Thecc1EG029086 Thecc1EG040451
Thecc1EG037828 Thecc1EG013309 Thecc1EG042268 Thecc1EG026475 Thecc1EG015730 Thecc1EG005222 Thecc1EG017227 Thecc1EG011907 Thecc1EG005886 Thecc1EG000274 Thecc1EG016612 Thecc1EG021878 Thecc1EG037385 Thecc1EG020621 Thecc1EG019116 Thecc1EG026024 Thecc1EG026107 Thecc1EG027582 Thecc1EG030532 Thecc1EG028731 Thecc1EG021357 Thecc1EG020433 Thecc1EG032583 Thecc1EG038088 Thecc1EG002167
Thecc1EG024951 Thecc1EG001352 Thecc1EG028610 Thecc1EG025138 Thecc1EG001367 Thecc1EG038012 Thecc1EG012329 Thecc1EG015558 Thecc1EG019016 Thecc1EG042189 Thecc1EG014650 Thecc1EG026587 Thecc1EG020366 Thecc1EG023758 Thecc1EG012128 Thecc1EG004243 Thecc1EG013860 Thecc1EG006876 Thecc1EG004455 Thecc1EG045487 Thecc1EG004378 Thecc1EG020414 Thecc1EG010552 Thecc1EG021394 Thecc1EG019862
Thecc1EG025865 Thecc1EG022067 Thecc1EG002331 Thecc1EG020299 Thecc1EG034184 Thecc1EG002597 Thecc1EG008254 Thecc1EG009545 Thecc1EG037332 Thecc1EG020472 Thecc1EG034780 Thecc1EG018644 Thecc1EG020250 Thecc1EG015877 Thecc1EG041163 Thecc1EG040334 Thecc1EG027736 Thecc1EG002201 Thecc1EG009959 Thecc1EG006480 Thecc1EG000591 Thecc1EG013886 Thecc1EG002654 Thecc1EG016676 Thecc1EG001710
Thecc1EG037536 Thecc1EG011210 Thecc1EG028575 Thecc1EG025257 Thecc1EG029304 Thecc1EG045120 Thecc1EG011367 Thecc1EG001103 Thecc1EG034486 Thecc1EG041998 Thecc1EG029844 Thecc1EG021117 Thecc1EG012244 Thecc1EG019302 Thecc1EG044826 Thecc1EG010854 Thecc1EG012894 Thecc1EG032700 Thecc1EG016541 Thecc1EG035101 Thecc1EG014176 Thecc1EG037381 Thecc1EG021602 Thecc1EG016787 Thecc1EG008923
Thecc1EG026774 Thecc1EG016892 Thecc1EG010888 Thecc1EG037645 Thecc1EG042155 Thecc1EG015293 Thecc1EG032655 Thecc1EG020843 Thecc1EG032305 Thecc1EG031703 Thecc1EG001888 Thecc1EG000789 Thecc1EG002522 Thecc1EG018069 Thecc1EG034723 Thecc1EG001071 Thecc1EG039269 Thecc1EG037904 Thecc1EG016963 Thecc1EG017356 Thecc1EG000024 Thecc1EG032417 Thecc1EG005571 Thecc1EG030220 Thecc1EG026939
Thecc1EG042489 Thecc1EG007757 Thecc1EG027101 Thecc1EG018986 Thecc1EG016732 Thecc1EG000909 Thecc1EG029117 Thecc1EG018194 Thecc1EG006116 Thecc1EG031961 Thecc1EG045609 Thecc1EG037640 Thecc1EG033988 Thecc1EG012920 Thecc1EG025587 Thecc1EG005721 Thecc1EG042408 Thecc1EG034954 Thecc1EG045058 Thecc1EG042666 Thecc1EG029833 Thecc1EG026691 Thecc1EG020104 Thecc1EG045263 Thecc1EG038352
Thecc1EG045568 Thecc1EG035331 Thecc1EG042507 Thecc1EG022292 Thecc1EG045948 Thecc1EG040975 Thecc1EG031596 Thecc1EG037712 Thecc1EG016989 Thecc1EG015381 Thecc1EG018564 Thecc1EG027078 Thecc1EG014836 Thecc1EG001275 Thecc1EG024201 Thecc1EG021395 Thecc1EG005530 Thecc1EG017430 Thecc1EG029643 Thecc1EG023490 Thecc1EG005006 Thecc1EG030336 Thecc1EG037691 Thecc1EG047065 Thecc1EG034823
Thecc1EG018918 Thecc1EG004997 Thecc1EG040041 Thecc1EG043262 Thecc1EG019936 Thecc1EG019724 Thecc1EG016898 Thecc1EG027555 Thecc1EG027184 Thecc1EG021931 Thecc1EG032011 Thecc1EG025815 Thecc1EG012151 Thecc1EG016624 Thecc1EG019126 Thecc1EG024866 Thecc1EG005298 Thecc1EG019693 Thecc1EG032524 Thecc1EG030857 Thecc1EG009367 Thecc1EG037083 Thecc1EG022099 Thecc1EG035501 Thecc1EG043099
Thecc1EG007468 Thecc1EG026116 Thecc1EG043440 Thecc1EG026406 Thecc1EG011888 Thecc1EG039162 Thecc1EG038145 Thecc1EG031414 Thecc1EG044240 Thecc1EG006236 Thecc1EG014625 Thecc1EG002945 Thecc1EG031290 Thecc1EG024550 Thecc1EG041461 Thecc1EG019858 Thecc1EG020429 Thecc1EG029839 Thecc1EG004400 Thecc1EG041783 Thecc1EG014277 Thecc1EG035131 Thecc1EG039616 Thecc1EG010880 Thecc1EG026578
Thecc1EG021350 Thecc1EG029519 Thecc1EG043102 Thecc1EG004383 Thecc1EG022019 Thecc1EG012053 Thecc1EG035604 Thecc1EG022180 Thecc1EG015386 Thecc1EG022568 Thecc1EG026703 Thecc1EG005982 Thecc1EG020579 Thecc1EG041361 Thecc1EG034297 Thecc1EG032498 Thecc1EG002720 Thecc1EG005262 Thecc1EG025694 Thecc1EG029899 Thecc1EG014981 Thecc1EG031025 Thecc1EG021900 Thecc1EG008819 Thecc1EG026432
Thecc1EG022833 Thecc1EG034108 Thecc1EG023654 Thecc1EG031547 Thecc1EG018675 Thecc1EG028298 Thecc1EG037696 Thecc1EG026538 Thecc1EG043036 Thecc1EG001944 Thecc1EG037713 Thecc1EG027748 Thecc1EG010541 Thecc1EG042359 Thecc1EG011525 Thecc1EG027280 Thecc1EG006161 Thecc1EG021488 Thecc1EG020335 Thecc1EG040521 Thecc1EG007447 Thecc1EG036919 Thecc1EG025101 Thecc1EG004847 Thecc1EG002453
Thecc1EG016260 Thecc1EG005068 Thecc1EG010347 Thecc1EG037210 Thecc1EG007647 Thecc1EG043146 Thecc1EG037054 Thecc1EG030650 Thecc1EG002550 Thecc1EG037442 Thecc1EG021835 Thecc1EG011856 Thecc1EG012377 Thecc1EG041871 Thecc1EG021187 Thecc1EG029315 Thecc1EG000812 Thecc1EG026601 Thecc1EG034501 Thecc1EG045925 Thecc1EG003889 Thecc1EG011789 Thecc1EG014484 Thecc1EG031113 Thecc1EG000994
Thecc1EG046857 Thecc1EG039682 Thecc1EG016166 Thecc1EG002338 Thecc1EG030607 Thecc1EG013819 Thecc1EG033176 Thecc1EG038613 Thecc1EG003920 Thecc1EG011256 Thecc1EG021140 Thecc1EG012004 Thecc1EG015563 Thecc1EG012794 Thecc1EG034864 Thecc1EG006018 Thecc1EG011083 Thecc1EG005421 Thecc1EG004282 Thecc1EG021392 Thecc1EG035227 Thecc1EG037715 Thecc1EG030067 Thecc1EG021468 Thecc1EG019767
Thecc1EG042454 Thecc1EG034354 Thecc1EG011386 Thecc1EG027569 Thecc1EG006295 Thecc1EG039662 Thecc1EG031657 Thecc1EG030420 Thecc1EG039130 Thecc1EG019270 Thecc1EG006181 Thecc1EG019863 Thecc1EG005229 Thecc1EG022079 Thecc1EG014282 Thecc1EG019980 Thecc1EG041503 Thecc1EG037078 Thecc1EG034605 Thecc1EG032481 Thecc1EG007737 Thecc1EG042364 Thecc1EG046391 Thecc1EG014152 Thecc1EG010388
Thecc1EG038803 Thecc1EG022373 Thecc1EG041828 Thecc1EG001442 Thecc1EG016370 Thecc1EG007747 Thecc1EG032447 Thecc1EG014859 Thecc1EG004323 Thecc1EG019502 Thecc1EG021947 Thecc1EG008590 Thecc1EG037007 Thecc1EG028773 Thecc1EG025096 Thecc1EG022296 Thecc1EG031516 Thecc1EG025200 Thecc1EG002788 Thecc1EG002456 Thecc1EG022363 Thecc1EG042843 Thecc1EG008249 Thecc1EG025766 Thecc1EG006321
Thecc1EG022035 Thecc1EG011559 Thecc1EG022146 Thecc1EG037088 Thecc1EG037464 Thecc1EG001544 Thecc1EG037627 Thecc1EG005777 Thecc1EG030823 Thecc1EG025372 Thecc1EG042616 Thecc1EG002630 Thecc1EG045442 Thecc1EG000521 Thecc1EG011605 Thecc1EG041746 Thecc1EG007764 Thecc1EG034667 Thecc1EG037746 Thecc1EG005556 Thecc1EG041475 Thecc1EG009866 Thecc1EG000662 Thecc1EG020529 Thecc1EG011012
Thecc1EG024480 Thecc1EG015678 Thecc1EG043000 Thecc1EG033178 Thecc1EG034598 Thecc1EG005275 Thecc1EG034129 Thecc1EG032382 Thecc1EG006831 Thecc1EG031449 Thecc1EG031841 Thecc1EG026750 Thecc1EG007353 Thecc1EG037653 Thecc1EG033875 Thecc1EG016061 Thecc1EG040568 Thecc1EG025123 Thecc1EG005692 Thecc1EG005404 Thecc1EG004959 Thecc1EG021109 Thecc1EG000774 Thecc1EG025785 Thecc1EG037317
Thecc1EG021280 Thecc1EG041761 Thecc1EG029605 Thecc1EG037010 Thecc1EG042980 Thecc1EG034230 Thecc1EG024110 Thecc1EG040051 Thecc1EG007635 Thecc1EG007201 Thecc1EG011009 Thecc1EG034935 Thecc1EG032130 Thecc1EG029311 Thecc1EG028868 Thecc1EG002028 Thecc1EG029705 Thecc1EG002349 Thecc1EG025234 Thecc1EG032121 Thecc1EG020869 Thecc1EG000147 Thecc1EG011897 Thecc1EG035035 Thecc1EG044346
Thecc1EG030693 Thecc1EG042263 Thecc1EG015569 Thecc1EG016266 Thecc1EG034126 Thecc1EG022025 Thecc1EG019835 Thecc1EG007272 Thecc1EG000120 Thecc1EG002264 Thecc1EG005885 Thecc1EG029970 Thecc1EG003365 Thecc1EG008721 Thecc1EG015697 Thecc1EG027187 Thecc1EG008761 Thecc1EG040734 Thecc1EG002206 Thecc1EG019092 Thecc1EG002756 Thecc1EG036867 Thecc1EG006433 Thecc1EG045748 Thecc1EG012558
Thecc1EG039974 Thecc1EG020372 Thecc1EG030863 Thecc1EG003928 Thecc1EG015041 Thecc1EG041898 Thecc1EG023529 Thecc1EG047058 Thecc1EG025910 Thecc1EG041489 Thecc1EG038415 Thecc1EG011062 Thecc1EG026678 Thecc1EG019860 Thecc1EG029139 Thecc1EG007743 Thecc1EG011594 Thecc1EG026728 Thecc1EG002211 Thecc1EG019214 Thecc1EG027108 Thecc1EG032301 Thecc1EG042158 Thecc1EG026191 Thecc1EG030472
Thecc1EG013607 Thecc1EG001560 Thecc1EG015186 Thecc1EG026195 Thecc1EG016020 Thecc1EG041844 Thecc1EG000502 Thecc1EG018656 Thecc1EG004706 Thecc1EG020555 Thecc1EG010981 Thecc1EG002700 Thecc1EG023033 Thecc1EG018674 Thecc1EG043151 Thecc1EG040623 Thecc1EG016288 Thecc1EG043425 Thecc1EG042987 Thecc1EG029331 Thecc1EG018558 Thecc1EG045435 Thecc1EG044736 Thecc1EG004155 Thecc1EG026493
Thecc1EG042532 Thecc1EG011514 Thecc1EG045489 Thecc1EG020504 Thecc1EG010553 Thecc1EG010198 Thecc1EG026310 Thecc1EG041153 Thecc1EG045492 Thecc1EG041894 Thecc1EG024871 Thecc1EG011873 Thecc1EG040397 Thecc1EG042115 Thecc1EG022603 Thecc1EG004097 Thecc1EG022182 Thecc1EG043508 Thecc1EG000917 Thecc1EG012224 Thecc1EG019685 Thecc1EG007738 Thecc1EG011886 Thecc1EG021689 Thecc1EG034872
